A6J6S3
Organism: Rattus norvegicus (translated from human by orthology)
Evidence: text mining, prediction, high-throughput screens or automatic expansion of pathway diagrams; not curated as such by hand
Identifier: A6J6S3

Text-mined or predicted regulation:
A0A0G2JUY0 acts on A6J6S3 [REACH; PMID 23395392]
A6I2Q1 acts on A6J6S3 [REACH; PMID 27258042]
Clec6a-ps1 acts on A6J6S3 [REACH; PMID 29386115]
F1LV21 acts on A6J6S3 [REACH; PMID 33201836]
Insr acts on A6J6S3 [NetworKIN; PMID 17570479]
Signalling regulators without a cited paper, each acts on A6J6S3: Cd3d, Rhoh [Li2012]
Crem induces transcription of A6J6S3 [ExTRI; PMID 21953500]
Nr0b2 (Nuclear receptor subfamily 0 group B member 2) induces transcription of A6J6S3 [ExTRI; PMID 10458769]
Spi1 induces transcription of A6J6S3 [ARACNe-GTEx, ENCODE-proximal, ExTRI, PAZAR, ReMap, DoRothEA confidence B; PMID 22472882]
Transcription factors without a cited paper, each regulates transcription of A6J6S3: A0A8I5ZMQ8, A6IHU9, E2f4, Egr1, Epas1, Esr1, Ets1, Fos, Foxa1, Gata2, Gata3, Hnf4a, Mitf, Tal1, Tfap2c [PAZAR, DoRothEA confidence D]; A0A8I6AKC1, A6HJ62, Bcl6, Meis1, Pax5, Runx3 [ReMap, DoRothEA confidence D]; Myc [RegNetwork, TRED, DoRothEA confidence D]; Zeb1 [ENCODE-proximal]